Pathway: Secondary bile acid biosynthesis - Oceanimonas pelagia
KEGG pathway ope00121
Organism: Oceanimonas pelagia (Prokaryotes > Bacteria > other Gammaproteobacteria > Oceanimonas)
Projected from a reference pathway through KEGG orthologs, so not all of it need apply to this organism.
Class: Metabolism > Lipid metabolism

Genes
PU634_09790: glucose 1-dehydrogenase [K00076; EC 1.1.1.159]
